Heme O biosynthesis in Ketogulonicigenium robustum

Class: Porphyrin-containing compound metabolism. Proteins placed by automatic annotation (unreviewed entries).

Sub-pathway: heme O from protoheme
Step 1 of 1: heme o synthase (EC 2.5.1.141). Genes: cyoE (BVG79_00565, A0A1W6NY24)
  heme b + (2E,6E)-farnesyl diphosphate + H2O = Fe(II)-heme o + diphosphate [RHEA:28070]
